Viral myocarditis - Gracilinanus agilis (agile gracile opossum)
KEGG pathway gas05416
Organism: Gracilinanus agilis (agile gracile opossum) (Eukaryotes > Animals > Mammals > Didelphimorphia)
Projected from a reference pathway through KEGG orthologs, so not all of it need apply to this organism.
Class: Human Diseases > Cardiovascular disease

## Interactions and regulation (reference wiring, genes placed by orthology)
  Key: -> activation, -| inhibition, => induced expression, =| repressed expression, --- binding, -+- dissociation, ..> indirect effect, -/- lost interaction, ... state change.
  LAMA1/LAMA2 --- DAG1
  DAG1 --- DAG1
  DAG1 --- DMD (missing interaction)
  DAG1 --- the complex of SGCD + SGCG/SGCZ + SGCB + SGCE/123255756 [SGCA]/123255964 [SGCA]
  DMD --- ACTB group (ACTB, ACTG1, 123232980 [ACTB_G1], 123234757 [ACTB_G1], 123234907 [ACTB_G1], 123242607 [ACTB_G1], 123243855 [ACTB_G1], 123243954 [ACTB_G1], 123244269 [ACTB_G1], 123247581 [ACTB_G1], 123251262 [ACTB_G1]) (missing interaction)
  CD55 -> FYN; ABL1/ABL2 (indirect effect)
  FYN -> CAV1 (phosphorylation)
  ABL1/ABL2 -> RAC1/RAC2/RAC3
  SSPN --- the complex of SGCD + SGCG/SGCZ + SGCB + SGCE/123255756 [SGCA]/123255964 [SGCA]
  CAV3 --- NOS1
  NOS1 --- the complex of SNTA1/SNTB2/SNTB1 + DTNA + DMD
  CD40LG -> CD40
  CD80/CD86 -> CD28
  123240075 [CASP8]/123242697 [CASP8] -> BID
  BID -> 123239227 [CYC]/123250609 [CYC] (indirect effect)
  123239227 [CYC]/123250609 [CYC] -> CASP9
  CASP9 -> CASP3 group (CASP3, 123232391 [CASP3], 123251883 [CASP3], 123252074 [CASP3], 123255551 [CASP3])

## Genes
  123232391: caspase-3-like [K02187; EC 3.4.22.56]
  CASP3 (123251682): caspase-3 [K02187; EC 3.4.22.56]
  123251883: caspase-3-like [K02187; EC 3.4.22.56]
  123252074: caspase-3-like [K02187; EC 3.4.22.56]
  123255551: caspase-3-like [K02187; EC 3.4.22.56]
  CD40 (123233644): tumor necrosis factor receptor superfamily member 5 [K03160]
  CD40LG (123253558): CD40 ligand [K03161]
  EIF4G3 (123240357): eukaryotic translation initiation factor 4 gamma 3 isoform X1 [K03260]
  EIF4G1 (123244700): eukaryotic translation initiation factor 4 gamma 1 isoform X1 [K03260]
  EIF4G2 (123252534): eukaryotic translation initiation factor 4 gamma 2 [K03260]
  123255791: eukaryotic translation initiation factor 4 gamma 1-like [K03260]
  CD55 (123245978): complement decay-accelerating factor [K04006]
  RAC1 (123234292): ras-related C3 botulinum toxin substrate 1 isoform X1 [K04392]
  123240075: caspase-8-like [K04398; EC 3.4.22.61]
  123242697: caspase-8-like [K04398; EC 3.4.22.61]
  CASP9 (123240973): caspase-9 [K04399; EC 3.4.22.62]
  BID (123248687): BH3-interacting domain death agonist [K04726]
  CD80 (123241555): T-lymphocyte activation antigen CD80 [K05412]
  CD86 (123241544): T-lymphocyte activation antigen CD86 [K05413]
  LAMA1 (123231762): laminin subunit alpha-1 [K05637]
  LAMA2 (123247891): LOW QUALITY PROTEIN: laminin subunit alpha-2 [K05637]
  123232980: actin, cytoplasmic type 5 [K05692]
  ACTB (123233915): actin, cytoplasmic 1 [K05692]
  123234757: actin, cytoplasmic 1-like isoform X1 [K05692]
  123234907: actin, cytoplasmic 1-like [K05692]
  123242607: actin, cytoplasmic 2-like isoform X1 [K05692]
  123243855: actin, cytoplasmic 2-like isoform X1 [K05692]
  123243954: actin, cytoplasmic 2 isoform X1 [K05692]
  123244269: actin, cytoplasmic 1-like isoform X1 [K05692]
  ACTG1 (123244479): actin, cytoplasmic 2 [K05692]
  123247581: actin, cytoplasmic 1-like isoform X1 [K05692]
  123251262: LOW QUALITY PROTEIN: actin-like [K05692]
  FYN (123246567): tyrosine-protein kinase Fyn [K05703; EC 2.7.10.2]
  ITGAL (123249604): LOW QUALITY PROTEIN: integrin alpha-L [K05718]
  DAG1 (123230780): dystroglycan 1 [K06265]
  CAV1 (123248545): caveolin-1 isoform X1 [K06278]
  ITGB2 (123247645): integrin beta-2 [K06464]
  CD28 (123241905): T-cell-specific surface glycoprotein CD28 [K06470]
  ABL1 (123237223): tyrosine-protein kinase ABL1 isoform X1 [K06619; EC 2.7.10.2]
  123233108: hereditary hemochromatosis protein homolog [K06751]
  123233110: hereditary hemochromatosis protein homolog [K06751]
  123233132: zinc-alpha-2-glycoprotein-like [K06751]
  123233133: zinc-alpha-2-glycoprotein-like [K06751]
  123233134: zinc-alpha-2-glycoprotein-like [K06751]
  123234493: zinc-alpha-2-glycoprotein-like [K06751]
  123234494: zinc-alpha-2-glycoprotein-like [K06751]
  123234496: class I histocompatibility antigen, F10 alpha chain-like [K06751]
  123234499: zinc-alpha-2-glycoprotein-like [K06751]
  123243714: HLA class I histocompatibility antigen, alpha chain G-like [K06751]
  123245212: class I histocompatibility antigen, Gogo-OKO alpha chain-like [K06751]
  123245214: class I histocompatibility antigen, Gogo-OKO alpha chain-like [K06751]
  123245219: patr class I histocompatibility antigen, B-2 alpha chain-like isoform X1 [K06751]
  123246364: class I histocompatibility antigen, Gogo-B*0201 alpha chain-like [K06751]
  123253831: zinc-alpha-2-glycoprotein-like [K06751]
  123253834: zinc-alpha-2-glycoprotein-like [K06751]
  123255734: LOW QUALITY PROTEIN: major histocompatibility complex class I-related gene protein-like [K06751]
  123245189: H-2 class II histocompatibility antigen, E-S beta chain-like [K06752]
  123245190: mamu class II histocompatibility antigen, DR alpha chain-like [K06752]
  123245191: H-2 class II histocompatibility antigen, A-U alpha chain-like [K06752]
  123245192: RLA class II histocompatibility antigen, DP alpha-1 chain-like [K06752]
  123245340: HLA class II histocompatibility antigen, DM alpha chain isoform X1 [K06752]
  123245626: H-2 class II histocompatibility antigen, E-S beta chain-like isoform X1 [K06752]
  123245629: H-2 class II histocompatibility antigen, E-S beta chain-like [K06752]
  123246365: H-2 class II histocompatibility antigen, A-R alpha chain-like [K06752]
  123246408: LOW QUALITY PROTEIN: DLA class II histocompatibility antigen, DR-1 beta chain-like [K06752]
  123246413: H-2 class II histocompatibility antigen, E-S beta chain-like [K06752]
  123246951: HLA class II histocompatibility antigen, DM beta chain [K06752]
  123256290: LOW QUALITY PROTEIN: HLA class II histocompatibility antigen, DR beta 4 chain-like [K06752]
  CXADR (123239634): coxsackievirus and adenovirus receptor [K06788]
  PRF1 (123236504): perforin-1 [K07818]
  RAC2 (123250082): ras-related C3 botulinum toxin substrate 2 [K07860]
  RAC3 (123247605): ras-related C3 botulinum toxin substrate 3 isoform X1 [K07861]
  123239227: cytochrome c [K08738]
  123250609: cytochrome c [K08738]
  ABL2 (123247947): tyrosine-protein kinase ABL2 isoform X1 [K08887; EC 2.7.10.2]
  DMD (123242421): dystrophin [K10366]
  SGCD (123237510): delta-sarcoglycan [K12563]
  SGCG (123240603): gamma-sarcoglycan [K12564]
  123255756: alpha-sarcoglycan-like [K12565]
  123255964: alpha-sarcoglycan-like [K12565]
  SGCB (123251636): beta-sarcoglycan [K12566]
  CAV3 (123230690): caveolin-3 [K12959]
  NOS1 (123256892): nitric oxide synthase, brain [K13240; EC 1.14.13.39]
  SSPN (123249502): sarcospan [K22194]
  SNTA1 (123235473): alpha-syntrophin [K24063]
  SNTB2 (123236748): beta-syntrophin [K24064]
  SNTB1 (123255407): beta-syntrophin [K24064]
  DTNA (123239138): dystrobrevin alpha [K26998]
  SGCE (123250475): epsilon-sarcoglycan [K27061]
  SGCZ (123251681): zeta-sarcoglycan [K27062]
